One subsystem of EMBL GEMs Actinoplanes regularis DSM 43151, a genome-scale metabolic model of Actinoplanes regularis DSM 43151: 4 reactions and 4 genes.
The model file names no subsystems; reactions are grouped by the subsystem or pathway that their identifiers have in BiGG, VMH, KEGG or MetaCyc, so a group may be only a fragment of its pathway.

- Reduced FMN + O2 + Taurine => Aminoacetaldehyde + FMN + H+ + H2O + Sulfite in the cytosol. FMNH2 dependent monooxygenase, encoded by WP_089298847.1.
- Aminoacetaldehyde + H2O + NAD+ => Glycine + 2 H+ + NADH in the cytosol. Aminoacetaldehyde oxidation, encoded by WP_089293153.1.
- H2O + Bimane conjugated mycothiol (mtb) => 1D-myo-inositol 2-deoxy-D-glucopyranoside + Acetyl-cystine-bimane in the cytosol. MSHAMID, encoded by WP_089293030.1.
- Acetyl-CoA + Cys-1D-myo-inositol 2-deoxy-D-glucopyranoside => CoA + Mycothiol (reduced) in the cytosol. Mycothiol synthase, encoded by WP_089297620.1.

Genes: WP_089293153.1, WP_089298847.1, WP_089293030.1, WP_089297620.1

Subsystem: Sulfur metabolism